# Pentose phosphate pathway - Collinsella sp. zg1085
KEGG pathway coll00030
Organism: Collinsella sp. zg1085 (Prokaryotes > Bacteria > Actinomycetota > Collinsella)
The steps and any description are KEGG's general ones. This genome's genes are matched to them by orthology.
Class: Metabolism > Carbohydrate metabolism

The pentose phosphate pathway is a process of glucose turnover that produces NADPH as reducing equivalents and pentoses as essential parts of nucleotides. There are two different phases in the pathway. One is irreversible oxidative phase in which glucose-6P is converted to ribulose-5P by oxidative decarboxylation, and NADPH is generated. The other is reversible non-oxidative phase in which phosphorylated sugars are interconverted to generate xylulose-5P, ribulose-5P, and ribose-5P. Phosphoribosyl pyrophosphate (PRPP) formed from ribose-5P is an activated compound used in the biosynthesis of histidine and purine/pyrimidine nucleotides. This pathway map also shows the Entner-Doudoroff pathway where 6-P-gluconate is dehydrated and then cleaved into pyruvate and glyceraldehyde-3P.

Pentose phosphate pathway, non-oxidative phase, fructose-6P => ribose-5P (module M00007, complete in this genome):
1. D-Fructose 6-phosphate + D-Glyceraldehyde 3-phosphate <=> D-Erythrose 4-phosphate + D-Xylulose 5-phosphate (R01067, EC 2.2.1.1). Catalysed by transketolase: KPC83_05065, KPC83_05070, KPC83_05575, KPC83_05580.
2. D-Erythrose 4-phosphate + D-Fructose 6-phosphate <=> Sedoheptulose 7-phosphate + D-Glyceraldehyde 3-phosphate. Sedoheptulose 7-phosphate + D-Glyceraldehyde 3-phosphate <=> D-Erythrose 4-phosphate + D-Fructose 6-phosphate (R08575, EC 2.2.1.2). Catalysed by transaldolase: KPC83_02300.
3. Sedoheptulose 7-phosphate + D-Glyceraldehyde 3-phosphate <=> D-Ribose 5-phosphate + D-Xylulose 5-phosphate (R01641, EC 2.2.1.1). Catalysed by transketolase: KPC83_05065, KPC83_05070, KPC83_05575, KPC83_05580.
4. D-Xylulose 5-phosphate <=> D-Ribulose 5-phosphate. D-Ribulose 5-phosphate <=> D-Xylulose 5-phosphate (R01529, EC 5.1.3.1). Catalysed by ribulose-phosphate 3-epimerase: rpe (KPC83_03955).
5. D-Ribulose 5-phosphate <=> D-Ribose 5-phosphate. D-Ribose 5-phosphate <=> D-Ribulose 5-phosphate (R01056, EC 5.3.1.6). Catalysed by ribose 5-phosphate isomerase B: rpiB (KPC83_00700).

Pentose phosphate pathway (Pentose phosphate cycle) (module M00004, partly present):
1. beta-D-Glucose 6-phosphate => D-Glucono-1,5-lactone 6-phosphate. Reaction R02736 or R10907. No gene is listed for this step.
2. D-Glucono-1,5-lactone 6-phosphate => 6-Phospho-D-gluconate. Reaction R02035. No gene is listed for this step.
3. 6-Phospho-D-gluconate => D-Ribulose 5-phosphate. Reaction R01528 or R10221. No gene is listed for this step.
4. D-Ribulose 5-phosphate <=> D-Xylulose 5-phosphate. Reaction R01529 (rpe), as in step 4 of module M00007.
5. From the product of step 3: D-Ribulose 5-phosphate <=> D-Ribose 5-phosphate. Reaction R01056 (rpiB), as in step 5 of module M00007.
6. D-Ribose 5-phosphate + D-Xylulose 5-phosphate <=> Sedoheptulose 7-phosphate + D-Glyceraldehyde 3-phosphate. Reaction R01641 (KPC83_05065, KPC83_05070, KPC83_05575, KPC83_05580), as in step 3 of module M00007.
7. Sedoheptulose 7-phosphate + D-Glyceraldehyde 3-phosphate <=> D-Erythrose 4-phosphate + D-Fructose 6-phosphate. Reaction R08575 (KPC83_02300), as in step 2 of module M00007.
8. D-Erythrose 4-phosphate + D-Xylulose 5-phosphate <=> D-Fructose 6-phosphate + D-Glyceraldehyde 3-phosphate. Reaction R01067 (KPC83_05065, KPC83_05070, KPC83_05575, KPC83_05580), as in step 1 of module M00007.
9. D-Fructose 6-phosphate <=> alpha-D-Glucose 6-phosphate. alpha-D-Glucose 6-phosphate <=> D-Fructose 6-phosphate (R13199, EC 5.3.1.9). Catalysed by glucose-6-phosphate isomerase: pgi (KPC83_03330).
10. alpha-D-Glucose 6-phosphate <=> beta-D-Glucose 6-phosphate (R02739, EC 5.3.1.9). Catalysed by glucose-6-phosphate isomerase: pgi.

Further reactions:
- D-Fructose 1,6-bisphosphate <=> D-Glyceraldehyde 3-phosphate. D-Fructose 1,6-bisphosphate <=> Glycerone phosphate + D-Glyceraldehyde 3-phosphate (R01068, EC 4.1.2.13). Catalysed by fructose-bisphosphate aldolase, class II: KPC83_00265, KPC83_00340, KPC83_02010, fba (KPC83_03125), KPC83_06150.
- D-Ribose 5-phosphate <=> 5-Phospho-alpha-D-ribose 1-diphosphate. ATP + D-Ribose 5-phosphate <=> AMP + 5-Phospho-alpha-D-ribose 1-diphosphate (R01049, EC 2.7.6.1). Catalysed by ribose-phosphate pyrophosphokinase: KPC83_06800.
- 2-Dehydro-3-deoxy-D-gluconate => 2-Dehydro-3-deoxy-6-phospho-D-gluconate. ATP + 2-Dehydro-3-deoxy-D-gluconate <=> ADP + 2-Dehydro-3-deoxy-6-phospho-D-gluconate (R01541, EC 2.7.1.45). Catalysed by 2-dehydro-3-deoxygluconokinase: KPC83_01985.
- D-Fructose 1,6-bisphosphate => D-Fructose 6-phosphate. D-Fructose 1,6-bisphosphate + H2O <=> D-Fructose 6-phosphate + Orthophosphate (R00762, EC 3.1.3.11). Catalysed by fructose-1,6-bisphosphatase III: KPC83_03410.
- alpha-D-Glucose 6-phosphate <=> beta-D-Fructose 6-phosphate (R02740, EC 5.3.1.9). Catalysed by glucose-6-phosphate isomerase: pgi.
- alpha-D-Ribose 1-phosphate <=> D-Ribose 5-phosphate (R01057, EC 5.4.2.2, 5.4.2.7). Catalysed by phosphoglucomutase: KPC83_00890; phosphopentomutase: KPC83_06065.
- 2-Deoxy-D-ribose 1-phosphate <=> 2-Deoxy-D-ribose 5-phosphate (R02749, EC 5.4.2.7). Catalysed by phosphopentomutase: KPC83_06065.
- 2-Deoxy-D-ribose 5-phosphate <=> D-Glyceraldehyde 3-phosphate. 2-Deoxy-D-ribose 5-phosphate <=> D-Glyceraldehyde 3-phosphate + Acetaldehyde (R01066, EC 4.1.2.4). Catalysed by deoxyribose-phosphate aldolase: deoC (KPC83_06060), deoC (KPC83_06525).
- 2-Amino-2-deoxy-D-gluconate => D-Glucosaminate-6-phosphate. 2-Amino-2-deoxy-D-gluconate + Protein N(pi)-phospho-L-histidine <=> D-Glucosaminate-6-phosphate + Protein histidine (R10407, EC 2.7.1.203). Catalysed by D-glucosaminate PTS system EIIB component: KPC83_05495; D-glucosaminate PTS system EIIC component: KPC83_05490; D-glucosaminate PTS system EIID component: KPC83_05485.

Modules complete in this genome:
- PRPP biosynthesis, ribose-5P => PRPP (M00005)
- Pentose phosphate pathway, non-oxidative phase, fructose-6P => ribose-5P (M00007)
